MapMan bin: Cytoskeleton organisation > actin and tubulin folding > post-CCT Tubulin folding pathway > TFC tubulin folding cofactors > cofactor (TFC-B)
Species: Trifolium pratense
Database: MapMan bin assignment (PLAZA 5.0)
Identifier: 20.3.3.1.2
Parent bin: Cytoskeleton organisation > actin and tubulin folding > post-CCT Tubulin folding pathway > TFC tubulin folding cofactors

Genes assigned to this bin (1):
- TPR.G19644
